Organism: Fusarium mundagurra. Proteins placed by automatic annotation (unreviewed entries).

Sub-pathway: thiamine diphosphate from thiamine
Step 1 of 1: thiamine diphosphokinase (EC 2.7.6.2). Genes: FMUND_6294 (A0A8H5YRG7)
  thiamine + ATP = thiamine diphosphate + AMP + H(+) [RHEA:11576]

Sub-pathway: thiamine phosphate from 4-amino-2-methyl-5-diphosphomethylpyrimidine and 4-methyl-5-(2-phosphoethyl)-thiazole
Step 1 of 1: thiamine phosphate synthase (EC 2.5.1.3); hydroxyethylthiazole kinase (EC 2.7.1.50). Genes: FMUND_6248 (A0A8H5YS36)
  2-[(2R,5Z)-2-carboxy-4-methylthiazol-5(2H)-ylidene]ethyl phosphate + 4-amino-2-methyl-5-(diphosphooxymethyl)pyrimidine + 2 H(+) = thiamine phosphate + CO2 + diphosphate [RHEA:47844]
  4-methyl-5-(2-phosphooxyethyl)-thiazole + 4-amino-2-methyl-5-(diphosphooxymethyl)pyrimidine + H(+) = thiamine phosphate + diphosphate [RHEA:22328]
  2-(2-carboxy-4-methylthiazol-5-yl)ethyl phosphate + 4-amino-2-methyl-5-(diphosphooxymethyl)pyrimidine + 2 H(+) = thiamine phosphate + CO2 + diphosphate [RHEA:47848]
  5-(2-hydroxyethyl)-4-methylthiazole + ATP = 4-methyl-5-(2-phosphooxyethyl)-thiazole + ADP + H(+) [RHEA:24212]

Not placed at a step:
Member. Genes: FMUND_7776 (A0A8H5YK63)
  N(6)-(pyridoxal phosphate)-L-lysyl-[4-amino-5-hydroxymethyl-2-methylpyrimidine phosphate synthase] + L-histidyl-[4-amino-5-hydroxymethyl-2-methylpyrimidine phosphate synthase] + 2 Fe(3+) + 4 H2O = L-lysyl-[4-amino-5-hydroxymethyl-2-methylpyrimidine phosphate synthase] + (2S)-2-amino-5-hydroxy-4-oxopentanoyl-[4-amino-5-hydroxymethyl-2-methylpyrimidine phosphate synthase] + 4-amino-2-methyl-5-(phosphooxymethyl)pyrimidine + 3-oxopropanoate + 2 Fe(2+) + 2 H(+) [RHEA:65756]

Pathway: thiamine diphosphate biosynthesis (cofactor biosynthesis) in Fusarium mundagurra.
